Pantothenate/CoA biosynthesis in Rathayibacter toxicus 70137

Genome GCF_000875675.1 (Actinomycetota); 8 of 13 orthologous groups present.

- PanB, Ketopantoate hydroxymethyltransferase (COG0413; EC 2.1.2.11): TI83_RS06190 (WP_027691321.1, 270 aa)
- PanE, Ketopantoate reductase (COG1893; EC 1.1.1.169): TI83_RS07800 (WP_042734186.1, 332 aa)
- PanD, Aspartate 1-decarboxylase (COG0853; EC 4.1.1.11): TI83_RS08615 (WP_027692317.1, 139 aa)
- PanC, Pantothenate synthetase (pantoate--beta-alanine ligase, AMP-forming) (COG0414; EC 6.3.2.1): TI83_RS10390 (WP_027692059.1, 275 aa)
- CoaA, Pantothenate kinase (COG1072; EC 2.7.1.33): TI83_RS02915 (WP_027692546.1, 318 aa)
- CoaBC, Phosphopantothenoylcysteine synthetase (COG0452; EC 4.1.1.36;EC 6.3.2.5): TI83_RS07045 (WP_042734125.1, 423 aa)
- CoaD, Phosphopantetheine adenylyltransferase (COG0669; EC 2.7.7.3): TI83_RS07575 (WP_027691546.1, 159 aa)
- CoaE, Dephospho-CoA kinase (COG0237; EC 2.7.1.24): TI83_RS06825 (WP_027691434.1, 199 aa)
Not found in this genome: GadA (COG0076), aPPS (COG1701), PanK (COG5146), PoK (COG1829), CAB4 (COG1019)
